A KEGG organism pathway
Organism: Truepera radiovictrix (Prokaryotes > Bacteria > Deinococcota > Truepera)
Genes are placed on KEGG's reference pathway by orthology. The organism may not use every step.

Genes:
Trad_1260: sulfatase [K01137; EC 3.1.6.14]
Trad_1264: sulfatase [K01565; EC 3.10.1.1]
Trad_2297: sulfatase [K01565; EC 3.10.1.1]

Name of this pathway: Lysosome - Truepera radiovictrix
KEGG pathway tra04142
Class: Cellular Processes > Transport and catabolism
